# DNA replication - Acidithiobacillus ferrianus
KEGG pathway afh03030
Organism: Acidithiobacillus ferrianus (Prokaryotes > Bacteria > other Pseudomonadota > Acidithiobacillus)
Derived from the reference map by orthology, which does not show that the pathway is active here.
Only part of this genome's gene assignments is listed here.
Class: Genetic Information Processing > Replication and repair

[Genes]
  ligA (GL267_007185): DNA ligase (NAD+) [K01972; EC 6.5.1.2]
  dnaB (GL267_013670): replicative DNA helicase [K02314; EC 5.6.2.3]
  dnaG (GL267_003190): DNA primase [K02316; EC 2.7.7.101]
  polA (GL267_000500): DNA polymerase I [K02335; EC 2.7.7.7]
  dnaE (GL267_009010): DNA polymerase III subunit alpha [K02337; EC 2.7.7.7]
  dnaN (GL267_000010): DNA polymerase III subunit beta [K02338; EC 2.7.7.7]
  GL267_010635: DNA polymerase III subunit chi [K02339; EC 2.7.7.7]
  holA (GL267_003785): DNA polymerase III subunit delta [K02340; EC 2.7.7.7]
  dnaQ (GL267_002075): DNA polymerase III subunit epsilon [K02342; EC 2.7.7.7]
  dnaX (GL267_007905): DNA polymerase III subunit gamma/tau [K02343; EC 2.7.7.7]
  rnhA (GL267_002070): ribonuclease HI [K03469; EC 3.1.26.4]
